Taurine and hypotaurine metabolism - Thiomicrolovo immobilis
KEGG pathway timm00430
Organism: Thiomicrolovo immobilis (Prokaryotes > Bacteria > Campylobacterota > Thiomicrolovo)
Genes are placed on KEGG's reference pathway by orthology. The organism may not use every step.
Only part of this genome's gene assignments is listed here.
Class: Metabolism > Metabolism of other amino acids

Reactions
- Acetyl-CoA <=> Acetyl phosphate. Acetyl-CoA + Orthophosphate <=> CoA + Acetyl phosphate (R00230, EC 2.3.1.8). Catalysed by phosphate acetyltransferase: pta (WCX72_00670).
- L-Glutamate => 2-Oxoglutarate. L-Glutamate + NAD+ + H2O <=> 2-Oxoglutarate + Ammonia + NADH + H+ (R00243, EC 1.4.1.2). Catalysed by glutamate dehydrogenase: WCX72_12480.
- L-Alanine <=> Pyruvate. L-Alanine + NAD+ + H2O <=> Pyruvate + Ammonia + NADH + H+ (R00396, EC 1.4.1.1). Catalysed by alanine dehydrogenase: ald (WCX72_07815).

Modules complete in this genome
- Phosphate acetyltransferase-acetate kinase pathway, acetyl-CoA => acetate (M00579)
